One subsystem of EMBL GEMs Rhodococcus jostii RHA1, a genome-scale metabolic model of Rhodococcus jostii RHA1: 10 reactions and 10 genes.
The model file names no subsystems; reactions are grouped by the subsystem or pathway that their identifiers have in BiGG, VMH, KEGG or MetaCyc, so a group may be only a fragment of its pathway.

- Agmatine + H2O => H+ + Ammonium + N-Carbamoylputrescine in the cytosol. Agmatine deaminase (EC 3.5.3.12), no gene assigned.
- 2 H+ + 2 H2O + N-Carbamoylputrescine => Bicarbonate + Ammonium + Putrescine in the cytosol. N-carbamoylputrescine amidohydrolase, encoded by WP_009478855.1.
- Allantoin + H2O => Allantoate + H+ in the cytosol. Allantoinase (EC 3.5.2.5), encoded by WP_011595284.1 or WP_011596903.1.
- 2-Oxoglutarate + L-Glutamine + 2 H+ + 2 Reduced ferredoxin => 2 L-Glutamate + 2 Oxidized ferredoxin in the cytosol. L-glutamate ferredoxin oxidoreductase (EC 1.4.7.1), encoded by WP_011594721.1.
- CO2 + 5,10-Methylenetetrahydrofolate + NADH + Ammonium => Glycine + NAD+ + 5,6,7,8-Tetrahydrofolate in the cytosol. GLYCL 2 (EC 2.1.2.10), encoded by WP_011595610.1.
- CO2 + H2O <=> Carbonic acid in the cytosol. Carboxylic acid dissociation, encoded by WP_005244926.1 or WP_011597325.1.
- NADH + 2 Nitric oxide + 2 O2 => H+ + NAD+ + 2 Nitrate in the cytosol. Nitric oxide dioxygenase (EC 1.14.12.17), encoded by WP_011593740.1 or WP_011595052.1.
- 2 H+ + Nitrate + 2 Reduced ferredoxin => H2O + Nitrite + 2 Oxidized ferredoxin in the cytosol. Ferredoxin-nitrate reductase (EC 1.7.7.2), encoded by WP_011596240.1.
- NADPH + 2 Nitric oxide + 2 O2 => H+ + NADP+ + 2 Nitrate in the cytosol. Nitric oxide dioxygenase (EC 1.14.12.17), encoded by WP_011593740.1 or WP_011595052.1.
- 2 H+ + H2O + (-)-Ureidoglycolate => CO2 + Glyoxylate + 2 Ammonium in the cytosol. Ureidoglycolate hydrolase (EC 3.5.3.19), no gene assigned.

Genes: WP_011595284.1, WP_011596903.1, WP_009478855.1, WP_011594721.1, WP_011595610.1, WP_005244926.1, WP_011597325.1, WP_011596240.1, WP_011593740.1, WP_011595052.1

Subsystem: Nitrogen metabolism